Target: HILPDA
Organism: Homo sapiens
Evidence: text mining, prediction, high-throughput screens or automatic expansion of pathway diagrams; not curated as such by hand
Identifier: Q9Y5L2
Protein name: Hypoxia-inducible lipid droplet-associated protein

Text-mined or predicted regulation:
- E2F4 (Transcription factor E2F4) regulates transcription of HILPDA [HTRIdb, PAZAR, DoRothEA confidence D; PMID 17531812]
- Transcription factors without a cited paper, each regulates transcription of HILPDA: EPAS1 [PAZAR, ReMap, DoRothEA confidence B]; ETS1, FOXP1, TFAP2C [PAZAR, DoRothEA confidence D]